Aminopropylcadaverine Biosynthesis (SMP0471855)

Organism: Plesiomonas shigelloides 302-73
Category: Metabolite Pathway / Metabolic
Propagated by homology from SMP0002053

Summary
Aminopropylcadaverine, a polyamine, is the final product of aminopropylcadaverine biosynthesis pathway. Polyamines are involved in protein synthesis, DNA and RNA related processes, as well as the facilitation of cell stress resistance and membrane integrity; therefore polyamines are essential for cell growth. In this pathway, L-lysine is produced by lysine biosynthesis, then lysine decarboxylase will convert L-lysine into cadaverine. In the final step, spermidine synthase will catalyze cadaverine and decarboxy-SAM to aminopropylcadaverine as well as 5'-Methylthioadenosine.

Proteins
Phosphofructokinase; Arginine decarboxylase

Genes in the diagram
PLESHI_09419

Compounds and other labels in the diagram
5'-Methylthioadenosine; Aminopropylcadaverine; Cadaverine; Carbon dioxide; Decarboxy-SAM; Hydrogen Ion; L-Lysine